Flp/Tad pili in Arcticibacterium luteifluviistationis SM1504T

Genome GCF_003258705.1 (Bacteroidota); 1 of 12 orthologous groups present.

- TadD, Flp/Tad pilus assembly pilotin TadD, contains TPR repeats (COG5010): DJ013_RS01040 (WP_111369944.1, 414 aa), DJ013_RS13810 (WP_111372378.1, 646 aa), DJ013_RS17835 (WP_162628237.1, 571 aa), DJ013_RS17840 (WP_111373299.1, 677 aa)
Not found in this genome: CpaA (COG4960), CpaB (COG3745), CpaC (COG4964), CpaE (COG4963), CpaF (COG4962), Flp (COG3847), RcpB (COG6008), TadB (COG4965), TadC (COG2064), TadE (COG4961), TadF (COG6007)
